Target: A6HVA9
Organism: Rattus norvegicus (translated from human by orthology)
Identifier: A6HVA9

Regulation collected from pathway and interaction resources:
- Nhlrc1 (E3 ubiquitin-protein ligase NHLRC1) inhibits A6HVA9 [HPRD, SIGNOR; PMID 17908927]
- A0A0G2JSI8 regulates transcription of A6HVA9 [HTRIdb; PMID 20610535]
- Esr1 induces transcription of A6HVA9 [HTRI, HTRIdb, DoRothEA confidence D; PMID 20034404]